One subsystem of EMBL GEMs Paenibacillus pabuli NBRC 13638, a genome-scale metabolic model of Paenibacillus pabuli NBRC 13638: 105 reactions and 65 genes.
The model file names no subsystems; reactions are grouped by the subsystem or pathway that their identifiers have in BiGG, VMH, KEGG or MetaCyc, so a group may be only a fragment of its pathway.

- 2',3'-Cyclic UMP + H2O -> 3'-UMP + H+ in the periplasm. 2',3'-cyclic-nucleotide phosphodiesterase (UMP) (periplasm) (EC 3.1.4.16), encoded by WP_062322546.1.
- 3'-UMP + H2O -> Phosphate + Uridine in the periplasm. 3'-nucleotidase (UMP) (periplasm) (EC 3.1.3.6), encoded by WP_062322546.1.
- 2',3'-Cyclic CMP + H2O -> 3'-cmp + H+ in the periplasm. 2',3'-cyclic-nucleotide phosphodiesterase (CMP) (periplasm) (EC 3.1.4.16), encoded by WP_062322546.1.
- 3'-cmp + H2O -> Cytidine + Phosphate in the periplasm. 3'-nucleotidase (CMP) (periplasm) (EC 3.1.3.6), encoded by WP_062322546.1.
- 2',3'-Cyclic AMP + H2O -> 3'-AMP + H+ in the periplasm. 2',3'-cyclic-nucleotide phosphodiesterase (AMP) (periplasm) (EC 3.1.4.16), encoded by WP_062322546.1.
- 3'-AMP + H2O -> Adenosine + Phosphate in the periplasm. 3'-nucleotidase (AMP) (periplasm) (EC 3.1.3.6), encoded by WP_062322546.1.
- 2',3'-Cyclic GMP + H2O -> 3'-GMP + H+ in the periplasm. 2',3'-cyclic-nucleotide phosphodiesterase (GMP) (periplasm) (EC 3.1.4.16), encoded by WP_062322546.1.
- 3'-GMP + H2O -> Guanosine + Phosphate in the periplasm. 3'-nucleotidase (GMP) (periplasm) (EC 3.1.3.6), encoded by WP_062322546.1.
- AMP + ATP <-> 2 ADP in the cytosol. Adenylate kinase (EC 2.7.4.3), encoded by WP_024633570.1.
- AMP + GTP <-> ADP + GDP in the cytosol. Adentylate kinase (GTP) (EC 2.7.4.4), encoded by WP_024633570.1.
- ATP -> CAMP + Diphosphate in the cytosol. Adenylate cyclase (EC 4.6.1.1), encoded by WP_062325709.1.
- CAMP + H2O -> AMP + H+ in the cytosol. 3',5'-cyclic-nucleotide phosphodiesterase (EC 3.1.4.53), encoded by WP_062322548.1.
- ATP + H+ + H2O -> ITP + Ammonium in the cytosol. ATP amine hydrolysis (spontaneous) (EC 3.5.4.18), spontaneous (no gene).
- AMP + ITP <-> ADP + IDP in the cytosol. Adentylate kinase (ITP), encoded by WP_024633570.1.
- H2O + ITP -> H+ + IDP + Phosphate in the cytosol. Nucleoside-triphosphatase (ITP) (EC 3.6.1.5), encoded by WP_062324263.1.
- H2O + ITP -> H+ + IMP + Diphosphate in the cytosol. Nucleoside triphosphate pyrophosphorylase (itp) (EC 3.6.1.8), encoded by WP_062327971.1 or WP_062329382.1.
- H2O + IMP -> Inosine + Phosphate in the cytosol. 5'-nucleotidase (IMP) (EC 3.1.3.5), encoded by WP_062323895.1.
- H2O + Inosine -> Hypoxanthine + D-Ribose in the cytosol. Inosine hydrolase (EC 3.2.2.8), encoded by WP_062321787.1.
- H2O + Hypoxanthine + NAD+ -> H+ + NADH + Xanthine in the cytosol. Hypoxanthine dehydrogenase (EC 1.17.1.4), encoded by WP_062319618.1 or WP_062319620.1 or WP_082703966.1 or WP_082703967.1 or WP_082703968.1.
- Phosphate + Xanthosine <-> Alpha-D-Ribose 1-phosphate + Xanthine in the cytosol. Purine-nucleoside phosphorylase (Xanthosine) (EC 2.4.2.1), encoded by WP_062319663.1 or WP_062324395.1 or WP_062324822.1.
- Adenosine + Phosphate <-> Adenine + Alpha-D-Ribose 1-phosphate in the cytosol. Purine-nucleoside phosphorylase (Adenosine) (EC 2.4.2.1), encoded by WP_062319663.1 or WP_062324395.1 or WP_062324822.1.
- Adenine + H+ + H2O -> Hypoxanthine + Ammonium in the cytosol. Adenine deaminase (EC 3.5.4.2), encoded by WP_062321461.1 or WP_062321948.1.
- Hypoxanthine + 5-Phospho-alpha-D-ribose 1-diphosphate -> IMP + Diphosphate in the cytosol. Hypoxanthine phosphoribosyltransferase (Hypoxanthine) (EC 2.4.2.8), encoded by WP_062329370.1.
- Inosine + Phosphate <-> Hypoxanthine + Alpha-D-Ribose 1-phosphate in the cytosol. Purine-nucleoside phosphorylase (Inosine) (EC 2.4.2.15), encoded by WP_062319663.1 or WP_062324395.1 or WP_062324822.1.
- Deoxyinosine + Phosphate <-> 2-Deoxy-D-ribose 1-phosphate + Hypoxanthine in the cytosol. Purine-nucleoside phosphorylase (Deoxyinosine) (EC 2.4.2.4), encoded by WP_062319663.1 or WP_062324395.1 or WP_062324822.1.
- Deoxyuridine + Phosphate <-> 2-Deoxy-D-ribose 1-phosphate + Uracil in the cytosol. Deoxyuridine phosphorylase (EC 2.4.2.4), encoded by WP_062319666.1 or WP_062324822.1.
- Deoxyadenosine + Phosphate <-> 2-Deoxy-D-ribose 1-phosphate + Adenine in the cytosol. Purine-nucleoside phosphorylase (Deoxyadenosine) (EC 2.4.2.1), encoded by WP_062319663.1 or WP_062324395.1 or WP_062324822.1.
- Deoxyguanosine + Phosphate <-> 2-Deoxy-D-ribose 1-phosphate + Guanine in the cytosol. Purine-nucleoside phosphorylase (Deoxyguanosine) (EC 2.4.2.4), encoded by WP_062319663.1 or WP_062324395.1 or WP_062324822.1.
- Phosphate + Thymidine <-> 2-Deoxy-D-ribose 1-phosphate + Thymine in the cytosol. Thymidine phosphorylase (EC 2.4.2.4), encoded by WP_062319666.1.
- Guanine + H+ + H2O -> Ammonium + Xanthine in the cytosol. Guanine deaminase (EC 3.5.4.3), encoded by WP_062320429.1.
- H2O + NAD+ + Xanthine -> H+ + NADH + Urate in the cytosol. Xanthine dehydrogenase (EC 1.17.1.4), encoded by WP_062319618.1 or WP_062319620.1 or WP_082703966.1 or WP_082703967.1 or WP_082703968.1.
- 5-Phospho-alpha-D-ribose 1-diphosphate + Xanthine -> Diphosphate + Xanthosine 5'-phosphate in the cytosol. Xanthine phosphoribosyltransferase (EC 2.4.2.8), encoded by WP_062322078.1 or WP_062326302.1.
- H2O + Xanthosine 5'-phosphate -> Phosphate + Xanthosine in the cytosol. 5'-nucleotidase (XMP) (EC 3.1.3.5), encoded by WP_062322546.1 or WP_062323895.1.
- H2O + Xanthosine -> D-Ribose + Xanthine in the cytosol. Xanthosine hydrolase (EC 3.2.2.1), encoded by WP_062321787.1.
- Guanine + 5-Phospho-alpha-D-ribose 1-diphosphate -> GMP + Diphosphate in the cytosol. Guanine phosphoribosyltransferase (EC 2.4.2.8), encoded by WP_062325064.1 or WP_062329370.1.
- ATP + GMP <-> ADP + GDP in the cytosol. Guanylate kinase (GMP:ATP) (EC 2.7.4.8), encoded by WP_024631121.1 or WP_062325288.1.
- GMP + H2O -> Guanosine + Phosphate in the cytosol. 5'-nucleotidase (GMP) (EC 3.1.3.5), encoded by WP_062322546.1 or WP_062323895.1.
- Guanosine + Phosphate <-> Guanine + Alpha-D-Ribose 1-phosphate in the cytosol. Purine-nucleoside phosphorylase (Guanosine) (EC 2.4.2.15), encoded by WP_062319663.1 or WP_062324395.1 or WP_062324822.1.
- Phosphate + Uridine <-> Alpha-D-Ribose 1-phosphate + Uracil in the cytosol. Pyrimidine-nucleoside phosphorylase (uracil) (EC 2.4.2.3), encoded by WP_062319666.1 or WP_062322491.1.
- 5-Phospho-alpha-D-ribose 1-diphosphate + Uracil -> Diphosphate + UMP in the cytosol. Uracil phosphoribosyltransferase (EC 2.4.2.9), encoded by WP_062321690.1 or WP_062326380.1.
- H2O + UMP -> Phosphate + Uridine in the cytosol. 5'-nucleotidase (UMP) (EC 3.1.3.5), encoded by WP_062320398.1 or WP_062322546.1 or WP_062323895.1 or WP_062325451.1 or WP_068964220.1.
- ATP + Uridine -> ADP + H+ + UMP in the cytosol. Uridine kinase  ATPUridine (EC 2.7.1.48), encoded by WP_062326561.1.
- ATP + UMP <-> ADP + UDP in the cytosol. UMP kinase (EC 2.7.4.4), encoded by WP_024630245.1 or WP_062327326.1.
- GTP + Uridine -> GDP + H+ + UMP in the cytosol. Uridine kinase (GTP:Uridine) (EC 2.7.1.48), encoded by WP_062326561.1.
- Adenine + 5-Phospho-alpha-D-ribose 1-diphosphate -> AMP + Diphosphate in the cytosol. Adenine phosphoribosyltransferase (EC 2.4.2.8), encoded by WP_062325064.1.
- Cytosine + H+ + H2O -> Ammonium + Uracil in the cytosol. Cytosine deaminase (EC 3.5.4.1), encoded by WP_062320429.1 or WP_062324868.1 or WP_062325201.1.
- ATP + CMP <-> ADP + CDP in the cytosol. Cytidylate kinase (CMP) (EC 2.7.4.25), encoded by WP_062327326.1.
- ATP + CDP <-> ADP + CTP in the cytosol. Nucleoside-diphosphate kinase (ATP:CDP) (EC 2.7.4.6), encoded by WP_062327404.1.
- CTP + H2O -> CDP + H+ + Phosphate in the cytosol. Nucleoside-triphosphatase (CTP) (EC 3.6.1.5), encoded by WP_062324263.1.
- CDP + Reduced thioredoxin -> DCDP + H2O + Oxidized thioredoxin in the cytosol. Ribonucleoside-diphosphate reductase (CDP) (EC 1.17.4.1), encoded by WP_036605788.1 or (WP_062322688.1 and WP_062322691.1).
- ATP + DCMP <-> ADP + DCDP in the cytosol. Cytidylate kinase (dCMP) (EC 2.7.4.25), encoded by WP_062327326.1.
- ATP + DCDP <-> ADP + DCTP in the cytosol. Nucleoside-diphosphate kinase (ATP:dCDP) (EC 2.7.4.6), encoded by WP_062327404.1.
- DCTP + H2O -> DCMP + H+ + Diphosphate in the cytosol. Nucleoside triphosphate pyrophosphorylase (dctp) (EC 3.6.1.65), encoded by WP_062320417.1 or WP_062320532.1 or WP_062324464.1 or WP_062324470.1 or WP_062329382.1.
- DCMP + H2O -> Deoxycytidine + Phosphate in the cytosol. 5'-nucleotidase (dCMP) (EC 3.1.3.89), encoded by WP_062322546.1.
- Deoxycytidine + H+ + H2O -> Deoxyuridine + Ammonium in the cytosol. Deoxycytidine deaminase (EC 3.5.4.5), encoded by WP_062326486.1.
- ATP + Deoxyuridine -> ADP + DUMP + H+ in the cytosol. Deoxyuridine kinase (ATP:Deoxyuridine) (EC 2.7.1.21), encoded by WP_062324381.1.
- DUMP + H2O -> Deoxyuridine + Phosphate in the cytosol. 5'-nucleotidase (dUMP) (EC 3.1.3.89), encoded by WP_062320398.1 or WP_062322546.1 or WP_062325451.1 or WP_068964220.1.
- DUMP + 5,10-Methylenetetrahydrofolate -> 7,8-Dihydrofolate + DTMP in the cytosol. Thymidylate synthase (EC 2.1.1.45), encoded by WP_062325377.1.
- ATP + DTMP <-> ADP + DTDP in the cytosol. DTMP kinase (EC 2.7.4.9), encoded by WP_062329422.1.
- ATP + DTDP <-> ADP + DTTP in the cytosol. Nucleoside-diphosphate kinase (ATP:dTDP) (EC 2.7.4.6), encoded by WP_062327404.1.
- DTTP + H2O -> DTMP + H+ + Diphosphate in the cytosol. Nucleoside triphosphate pyrophosphorylase (dttp) (EC 3.6.1.19), encoded by WP_062320532.1 or WP_062324470.1 or WP_062329382.1.
- DTMP + H2O -> Phosphate + Thymidine in the cytosol. 5'-nucleotidase (dTMP) (EC 3.1.3.89), encoded by WP_062320398.1 or WP_062322546.1 or WP_062325451.1 or WP_068964220.1.
- ATP + Thymidine -> ADP + DTMP + H+ in the cytosol. Thymidine kinase (ATP:thymidine) (EC 2.7.1.21), encoded by WP_062324381.1.
- ATP + DUMP <-> ADP + DUDP in the cytosol. Uridylate kinase (dUMP) (EC 2.7.4.9), encoded by WP_024630245.1 or WP_062327326.1 or WP_062329422.1.
- ATP + DUDP <-> ADP + DUTP in the cytosol. Nucleoside-diphosphate kinase (ATP:dUDP) (EC 2.7.4.6), encoded by WP_062327404.1.
- DUTP + H2O -> DUMP + H+ + Diphosphate in the cytosol. DUTP diphosphatase (EC 3.6.1.23), encoded by WP_062320532.1 or WP_062324470.1 or WP_062326179.1.
- CTP + H2O -> CMP + H+ + Diphosphate in the cytosol. Nucleoside triphosphate pyrophosphorylase (ctp) (EC 3.6.1.8), encoded by WP_062320417.1 or WP_062324464.1 or WP_062324470.1 or WP_062329382.1.
- CTP + Reduced thioredoxin -> DCTP + H2O + Oxidized thioredoxin in the cytosol. Ribonucleoside triphosphate reductase  CTP (EC 1.17.4.2), encoded by WP_062321501.1 or WP_062324077.1 or WP_062325954.1.
- 2 GTP -> 2 Diphosphate + Cyclic diguanosine monophosphate in the cytosol. Diguanylate cyclase, encoded by WP_062320043.1 or WP_062321509.1 or WP_062324732.1 or WP_062327878.1.
- GTP + H+ + H2O -> Ammonium + XTP in the cytosol. GTP amine hydrolysis (spontaneous), spontaneous (no gene).
- H2O + XTP -> H+ + Diphosphate + Xanthosine 5'-phosphate in the cytosol. Nucleoside triphosphate pyrophosphorylase (xtp) (EC 3.6.1.66), encoded by WP_062327971.1.
- H2O + 5-Phosphoguanylyl(3->5)guanosine -> 2 GMP + H+ in the cytosol. Linear diguanylate phosphodiesterase, no gene assigned.
- ATP + GDP <-> ADP + GTP in the cytosol. Nucleoside-diphosphate kinase (ATP:GDP) (EC 2.7.4.6), encoded by WP_062327404.1.
- ATP + UDP <-> ADP + UTP in the cytosol. Nucleoside-diphosphate kinase (ATP:UDP) (EC 2.7.4.6), encoded by WP_062327404.1.
- H2O + UTP -> H+ + Diphosphate + UMP in the cytosol. Nucleoside triphosphate pyrophosphorylase (utp) (EC 3.6.1.8), encoded by WP_062329382.1.
- Reduced thioredoxin + UTP -> DUTP + H2O + Oxidized thioredoxin in the cytosol. Ribonucleoside triphosphate reductase  UTP (EC 1.17.4.2), encoded by WP_062321501.1 or WP_062324077.1 or WP_062325954.1.
- ATP + H+ + Nicotinate D-ribonucleotide <-> Deamino-NAD+ + Diphosphate in the cytosol. Nicotinate-nucleotide adenylyltransferase (EC 2.7.7.18), encoded by WP_062328765.1.
- H2O + UMP -> Phosphate + Uridine in the periplasm. 5'-nucleotidase (UMP) (EC 3.1.3.5), encoded by WP_062327815.1.
- CMP + H2O -> Cytidine + Phosphate in the cytosol. 5'-nucleotidase (CMP) (EC 3.1.3.91), encoded by WP_062322546.1 or WP_062323895.1.
- Cytidine + H+ + H2O -> Ammonium + Uridine in the cytosol. Cytidine deaminase (EC 3.5.4.5), encoded by WP_062326486.1.
- ATP + Cytidine -> ADP + CMP + H+ in the cytosol. ATP:cytidine 5'-phosphotransferase (EC 2.7.1.48), encoded by WP_062326561.1.
- Cytidine + GTP -> CMP + GDP + H+ in the cytosol. Cytidine kinase (GTP) (EC 2.7.1.48), encoded by WP_062326561.1.
- AMP + H2O -> Adenosine + Phosphate in the cytosol. 5'-nucleotidase (AMP) (EC 3.1.3.5), encoded by WP_062322546.1 or WP_062323895.1.
- Adenosine + ATP -> ADP + AMP + H+ in the cytosol. Adenosine kinase (EC 2.7.1.74), encoded by WP_024633570.1 or WP_062321239.1.
- GTP + H2O -> GDP + H+ + Phosphate in the cytosol. Nucleoside-triphosphatase (GTP) (EC 3.6.5.6), encoded by WP_062324263.1.
- GTP + H2O -> GMP + H+ + Diphosphate in the cytosol. Nucleoside triphosphate pyrophosphorylase (gtp) (EC 3.6.1.8), encoded by WP_062320251.1 or WP_062324470.1 or WP_062329382.1.
- ATP + H2O -> AMP + H+ + Diphosphate in the cytosol. Nucleoside triphosphate pyrophosphorylase (atp) (EC 3.6.1.8), encoded by WP_062329382.1.
- GTP + H2O -> Guanosine + Inorganic triphosphate in the cytosol. Nucleoside triphosphate tripolyhydrolase, encoded by WP_062323824.1.
- ADP + Reduced thioredoxin -> DADP + H2O + Oxidized thioredoxin in the cytosol. Ribonucleoside-diphosphate reductase (ADP) (EC 1.17.4.1), encoded by WP_036605788.1 or (WP_062322688.1 and WP_062322691.1).
- ATP + DAMP <-> ADP + DADP in the cytosol. Deoxyadenylate kinase (EC 2.7.4.3), encoded by WP_024633570.1 or WP_062327471.1.
- ATP + DADP <-> ADP + DATP in the cytosol. Nucleoside-diphosphate kinase (ATP:dADP) (EC 2.7.4.6), encoded by WP_062327404.1.
- DATP + H+ + H2O -> DITP + Ammonium in the cytosol. DATP amine hydrolysis (spontaneous), spontaneous (no gene).
- DITP + H2O -> DIMP + H+ + Diphosphate in the cytosol. Nucleoside triphosphate pyrophosphorylase (ditp) (EC 3.6.1.66), encoded by WP_062327971.1 or WP_062329382.1.
- DIMP + H2O -> Deoxyinosine + Phosphate in the cytosol. 5'-nucleotidase (dIMP), no gene assigned.
- DATP + H2O -> DAMP + H+ + Diphosphate in the cytosol. Nucleoside triphosphate pyrophosphorylase (datp) (EC 3.6.1.19), encoded by WP_062324469.1 or WP_062329382.1.
- DAMP + H2O -> Deoxyadenosine + Phosphate in the cytosol. 5'-nucleotidase (dAMP) (EC 3.1.3.89), encoded by WP_062322546.1.
- GDP + Reduced thioredoxin -> DGDP + H2O + Oxidized thioredoxin in the cytosol. Ribonucleoside-diphosphate reductase (GDP) (EC 1.17.4.1), encoded by WP_036605788.1 or (WP_062322688.1 and WP_062322691.1).
- ATP + DGMP <-> ADP + DGDP in the cytosol. Deoxyguanylate kinase (dGMP:ATP) (EC 2.7.4.8), encoded by WP_024631121.1 or WP_062325288.1.
- ATP + DGDP <-> ADP + DGTP in the cytosol. Nucleoside-diphosphate kinase (ATP:dGDP) (EC 2.7.4.6), encoded by WP_062327404.1.
- DGTP + H2O -> DGMP + H+ + Diphosphate in the cytosol. Nucleoside triphosphate pyrophosphorylase (dgtp) (EC 3.6.1.19), encoded by WP_062320251.1 or WP_062324470.1 or WP_062329382.1.
- DGMP + H2O -> Deoxyguanosine + Phosphate in the cytosol. 5'-nucleotidase (dGMP) (EC 3.1.3.89), encoded by WP_062322546.1.
- DGTP + H2O -> Deoxyguanosine + Inorganic triphosphate in the cytosol. Nucleoside triphosphate tripolyhydrolase (EC 3.1.5.1), encoded by WP_062323824.1.
- Reduced thioredoxin + UDP -> DUDP + H2O + Oxidized thioredoxin in the cytosol. Ribonucleoside-diphosphate reductase (UDP) (EC 1.17.4.1), encoded by WP_036605788.1 or (WP_062322688.1 and WP_062322691.1).
- ATP + Reduced thioredoxin -> DATP + H2O + Oxidized thioredoxin in the cytosol. Ribonucleoside triphosphate reductase  ATP (EC 1.17.4.2), encoded by WP_062321501.1 or WP_062324077.1 or WP_062325954.1.
- GTP + Reduced thioredoxin -> DGTP + H2O + Oxidized thioredoxin in the cytosol. Ribonucleoside triphosphate reductase  GTP (EC 1.17.4.2), encoded by WP_062321501.1 or WP_062324077.1 or WP_062325954.1.

Genes: WP_062322546.1, WP_062321461.1, WP_062321948.1, WP_024633570.1, WP_062325709.1, WP_062321239.1, WP_062325064.1, WP_062320429.1, WP_062324868.1, WP_062325201.1, WP_062326486.1, WP_062326561.1, WP_062327326.1, WP_062327471.1, WP_024631121.1, WP_062325288.1, WP_062320043.1, WP_062321509.1, WP_062324732.1, WP_062327878.1, WP_062329422.1, WP_062324381.1, WP_062319666.1, WP_062324822.1, WP_062320532.1, WP_062324470.1, WP_062326179.1, WP_062329370.1, WP_062319618.1, WP_062319620.1, WP_082703966.1, WP_082703967.1, WP_082703968.1, WP_062321787.1, WP_062327404.1, WP_062328765.1, WP_062320398.1, WP_062325451.1, WP_068964220.1, WP_062323895.1, WP_062327815.1, WP_062324263.1, WP_062320251.1, WP_062329382.1, WP_062327971.1, WP_062320417.1, WP_062324464.1, WP_062324469.1, WP_062323824.1, WP_062322548.1, WP_062319663.1, WP_062324395.1, WP_062322491.1, WP_036605788.1, WP_062322688.1, WP_062322691.1, WP_062321501.1, WP_062324077.1, WP_062325954.1, WP_062325377.1, WP_024630245.1, WP_062321690.1, WP_062326380.1, WP_062322078.1, WP_062326302.1

Subsystem: Nucleotide Salvage Pathway